A KEGG organism pathway
Organism: Aminobacterium sp. MB27-C1 (Prokaryotes > Bacteria > Synergistota > Aminobacterium)
The steps and any description are KEGG's general ones. This genome's genes are matched to them by orthology.

Genes
- eno (RBH88_07345): phosphopyruvate hydratase [K01689; EC 4.2.1.11]
- RBH88_06680: polyribonucleotide nucleotidyltransferase [K00962; EC 2.7.7.8]
- RBH88_08845: DEAD/DEAH box helicase [K05592; EC 5.6.2.7]
- rho (RBH88_02455): transcription termination factor Rho [K03628]
- rny (RBH88_02840): ribonuclease Y [K18682; EC 3.1.-.-]
- RBH88_02505: ribonuclease J [K12574; EC 3.1.-.-]
- pfkA (RBH88_02430): 6-phosphofructokinase [K00850; EC 2.7.1.11]
- RBH88_02665: Hsp70 family protein [K04043]
- dnaK (RBH88_00240): molecular chaperone DnaK [K04043]
- dnaK (RBH88_02645): molecular chaperone DnaK [K04043]
- groL (RBH88_07395): chaperonin GroEL [K04077; EC 5.6.1.7]

Name of this pathway: RNA degradation - Aminobacterium sp. MB27-C1
KEGG pathway amiz03018
Class: Genetic Information Processing > Folding, sorting and degradation

The correct processing, quality control and turnover of cellular RNA molecules are critical to many aspects in the expression of genetic information. In eukaryotes, two major pathways of mRNA decay exist and both pathways are initiated by poly(A) shortening of the mRNA. In the 5' to 3' pathway, this is followed by decapping which then permits the 5' to 3' exonucleolytic degradation of transcripts. In the 3' to 5' pathway, the exosome, a large multisubunit complex, plays a key role. The exosome exists in archaeal cells, too. In bacteria, endoribonuclease E, a key enzyme involved in RNA decay and processing, organizes a protein complex called degradosome. RNase E or R interacts with the phosphate-dependent exoribonuclease polynucleotide phosphorylase, DEAD-box helicases, and additional factors in the RNA-degrading complex.
